Alanine, aspartate and glutamate metabolism in unclassified Odoribacteraceae (metagenomic species pangenome msp_0827)
Subsystem of Gut microbiome atlas model msp_0827, a genome-scale metabolic model of unclassified Odoribacteraceae (metagenomic species pangenome msp_0827). It holds 14 reactions.
The model file names no subsystems; reactions are grouped by the subsystem or pathway that their identifiers have in BiGG, VMH, KEGG or MetaCyc, so a group may be only a fragment of its pathway.

1. L-Glutamate:NADP+ oxidoreductase (deaminating), EC 1.4.1.3, 1.4.1.4
   NADPH + NH3 + 2-Oxoglutarate + H+ => H2O + NADP + L-Glutamate  (cytosol)

2. L-Glutamate:ammonia ligase (ADP-forming), EC 6.3.1.2
   ATP + NH3 + L-Glutamate => ADP + Phosphate + L-Glutamine + H+  (cytosol)

3. L-Glutamate:NADP+ oxidoreductase (transaminating), EC 1.4.1.13
   NADPH + 2-Oxoglutarate + L-Glutamine + H+ => NADP + 2 L-Glutamate  (cytosol)

4. L-Glutamate 1-carboxy-lyase, EC 4.1.1.15, 4.1.1.19
   L-Glutamate + H+ => CO2 + GABA  (cytosol)

5. 4-Aminobutanoate:2-oxoglutarate aminotransferase, EC 2.6.1.19
   2-Oxoglutarate + GABA <=> L-Glutamate + 4-Oxobutanoate  (cytosol)

6. L-Aspartate:2-oxoglutarate aminotransferase, EC 2.6.1.1
   2-Oxoglutarate + L-Aspartate <=> L-Glutamate + Oxaloacetate  (cytosol)

7. L-Glutamine amidohydrolase, EC 3.5.1.2, 3.5.1.38, 6.3.5.5
   H2O + L-Glutamine => NH3 + L-Glutamate  (cytosol)

8. L-aspartate:L-glutamine amido-ligase (AMP-forming), EC 6.3.5.4
   H2O + ATP + L-Aspartate + L-Glutamine => PPi + AMP + L-Glutamate + L-Asparagine  (cytosol)

9. L-Asparagine amidohydrolase, EC 3.5.1.1, 3.5.1.38
   H2O + L-Asparagine => NH3 + L-Aspartate  (cytosol)

10. L-Aspartic acid:oxygen oxidoreductase (deaminating), EC 1.4.3.2, 1.4.3.16
   H2O + O2 + L-Aspartate => NH3 + H2O2 + Oxaloacetate  (cytosol)

11. L-Aspartate:ammonia ligase (AMP-forming), EC 6.3.1.1
   ATP + NH3 + L-Aspartate => PPi + AMP + L-Asparagine  (cytosol)

12. L-Aspartate ammonia-lyase, EC 3.5.1.38, 4.3.1.1
   L-Aspartate => NH3 + Fumarate  (cytosol)

13. L-Citrulline:L-aspartate ligase (AMP-forming), EC 6.3.4.5
   ATP + L-Aspartate + Citrulline <=> PPi + AMP + L-Argininosuccinate  (cytosol)

14. L-Alanine:glyoxylate aminotransferase, EC 2.6.1.44
   L-Alanine + Glyoxalate <=> Pyruvate + Glycine  (cytosol)